Phosphonate and phosphinate metabolism in unclassified Roseburia (metagenomic species pangenome msp_0440)
Subsystem of Gut microbiome atlas model msp_0440, a genome-scale metabolic model of unclassified Roseburia (metagenomic species pangenome msp_0440). It holds 4 reactions.
The model file names no subsystems; reactions are grouped by the subsystem or pathway that their identifiers have in BiGG, VMH, KEGG or MetaCyc, so a group may be only a fragment of its pathway.

reaction | equation | compartment | EC | gene rule | PMID
Phosphoenolpyruvate 2,3-phosphonomutase | Phosphoenolpyruvate -> H+ + 3-Phosphonopyruvate | cytosol | 5.4.2.9 | - | -
CTP:choline-phosphate cytidylyltransferase | CTP + H+ + 2-Trimethylaminoethylphosphonate <-> PPi + CMP-2-trimethylaminoethylphosphonate | cytosol | 2.7.7.15 | - | -
(2-Aminoethyl)phosphonate:pyruvate aminotransferase | Pyruvate + Ciliatine <-> L-Alanine + Phosphonoacetaldehyde | cytosol | 2.6.1.37 | - | -
acetyl-CoA:demethylphosphinothricin N-acetyltransferase | Acetyl-CoA + Demethylphosphinothricin <-> CoA + N-Adpt | cytosol | 2.3.1.-, 2.3.1.183 | - | -